Carbohydrates and related molecules in Labrenzia alba CECT 7551
Subsystem of EMBL GEMs Labrenzia alba CECT 7551, a genome-scale metabolic model of Labrenzia alba CECT 7551. It holds 8 reactions and 6 genes.
The model file names no subsystems; reactions are grouped by the subsystem or pathway that their identifiers have in BiGG, VMH, KEGG or MetaCyc, so a group may be only a fragment of its pathway.

1. Aldehyde dehydrogenase  propanal  NAD
   H2O + NAD+ + Propanal => 2 H+ + NADH + Propionate (n-C3:0)  (cytosol)
   Genes: WP_082436904.1

2. Aldehyde dehydrogenase  aminoacetaldehyde  NAD
   H2O + NAD+ + Aminoacetaldehyde => Glycine + H+ + NADH  (cytosol)
   Genes: WP_082436904.1

3. Aldehyde dehydrogenase  hexanal  NAD, EC 1.2.1.3, 1.2.1.36, 1.2.1.48
   H2O + NAD+ + Hexanal => 2 H+ + Hexanoate (n-C6:0) + NADH  (cytosol)
   Genes: WP_082436904.1

4. FORAMD, EC 3.5.1.49
   H2O + Formamide => Formate + Ammonium  (cytosol)
   Genes: WP_055675921.1 or WP_055675926.1

5. Glyoxalate carboligase, EC 4.1.1.47
   2 Glyoxylate + H+ => CO2 + 2 Hydroxy 3 oxopropanoate  (cytosol)
   Genes: WP_055678989.1

6. 2 hydroxy 3 oxopropionate reductase  NAD, EC 1.1.1, 1.1.1.60
   (R)-Glycerate + NAD+ <=> H+ + NADH + 2 Hydroxy 3 oxopropanoate  (cytosol)
   Genes: WP_055676593.1

7. Inositol catabolic reactions  lumped
   ATP + 2-Inosose => ADP + Dihydroxyacetone phosphate + 2 H+ + Malonate semialdehyde  (cytosol)

8. Maltodextrin glucosidase  dextrin
   2 H2O + Dextrin => 2 D-Glucose  (cytosol)
   Genes: WP_082436621.1